Organism: Prauserella marina. Proteins placed by automatic annotation (unreviewed entries).

Sub-pathway: NH(3) and pyruvate from L-alanine
Step 1 of 1: alanine dehydrogenase (EC 1.4.1.1). Genes: SAMN05421630_111242 (A0A222W0E0)
  L-alanine + NAD(+) + H2O = pyruvate + NH4(+) + NADH + H(+) [RHEA:18405]

Pathway: L-alanine degradation via dehydrogenase pathway (amino-acid degradation) in Prauserella marina.
